Organism: Rattus norvegicus (translated from human by orthology)

Regulation collected from pathway and interaction resources:
- Phosphorylation at Ser516 by Csnk2a2 [SIGNOR; PMID 16873060]; Csnk2a1 [SIGNOR; PMID 16873060]; Cdk1 [PhosphoSite, REACH; PMID 23526763]; Cdk2 [PhosphoSite, REACH; PMID 23526763]

Target: ENSRNOP00000042091
Identifier: ENSRNOP00000042091